Organism: Enteroscipio rubneri. Proteins placed by automatic annotation (unreviewed entries).

Sub-pathway: malonyl-CoA from acetyl-CoA
Step 1 of 1: biotin carboxylase (EC 6.3.4.14). Genes: accC (C2L71_01315, A0A2K2UEI2)
  N(6)-biotinyl-L-lysyl-[protein] + hydrogencarbonate + ATP = N(6)-carboxybiotinyl-L-lysyl-[protein] + ADP + phosphate + H(+) [RHEA:13501]
Step 1 of 1: acetyl-CoA carboxytransferase (EC 2.1.3.15). Genes: accA (C2L71_08090, A0A2K2UAW0)
  N(6)-carboxybiotinyl-L-lysyl-[protein] + acetyl-CoA = N(6)-biotinyl-L-lysyl-[protein] + malonyl-CoA [RHEA:54728]

Not placed at a step:
Other members. Genes: accC (C2L71_06695, A0A2K2UBW3)

Pathway: malonyl-CoA biosynthesis (lipid metabolism) in Enteroscipio rubneri.
